One subsystem of Path2Models BMID000000142142, a genome-scale metabolic model of Polaribacter sp. MED152: 2 reactions and 2 genes.
The model assigns no subsystems; reactions are grouped by the KEGG pathway of their KEGG reaction, so a group may be only a fragment of its pathway. Arrows are two-way because the pipeline did not curate directions.

1. (3S)-3-hydroxyacyl-CoA hydro-lyase, EC 4.2.1.17
   H2O + 2,3-didehydroadipoyl-CoA ⇌ 3-hydroxyadipyl-CoA  (intracellular)
   Genes: MED152_11649
   KEGG R06942

2. (S)-3-hydroxyacyl-CoA:NAD+ oxidoreductase, EC 1.1.1.157, 1.1.1.35
   H(+) + NADH(2-) + 3-oxoadipyl-CoA(5-) ⇌ 3-hydroxyadipyl-CoA + NAD(+)  (intracellular)
   Genes: MED152_01705
   KEGG R06941

Subsystem: Caprolactam degradation